L-cysteine biosynthesis in Cairina moschata

Class: Amino-acid biosynthesis. Proteins placed by automatic annotation (unreviewed entries).

Sub-pathway: L-cysteine from L-homocysteine and L-serine
Step 1 of 2: cystathionine beta-synthase (EC 4.2.1.22). Genes: ENSCMMG00000001441.1 (A0A8C3B9Z2)
  L-homocysteine + L-serine = L,L-cystathionine + H2O [RHEA:10112]
Step 2 of 2: cystathionine gamma-lyase (EC 4.4.1.1); homocysteine desulfhydrase (EC 4.4.1.2). Genes: ENSCMMG00000000721.1 (A0A8C3B7C3)
  L,L-cystathionine + H2O = 2-oxobutanoate + L-cysteine + NH4(+) [RHEA:14005]
  L-homoserine = 2-oxobutanoate + NH4(+) [RHEA:24923]
  L-cysteine + H2O = hydrogen sulfide + pyruvate + NH4(+) + H(+) [RHEA:24931]
  L-homocysteine + H2O = 2-oxobutanoate + hydrogen sulfide + NH4(+) + H(+) [RHEA:14501]
  L-selenocystathionine + H2O = L-selenocysteine + 2-oxobutanoate + NH4(+) [RHEA:31151]
